Phenylacetate degradation in Allobosea vaviloviae

Class: Aromatic compound metabolism. Proteins placed by automatic annotation (unreviewed entries).

Member: phenylacetate--CoA ligase (EC 6.2.1.30). Genes: BHK69_29405 (A0A1D7U9N5)
  2-phenylacetate + ATP + CoA = phenylacetyl-CoA + AMP + diphosphate [RHEA:20956]
